Organism: Galactobacter valiniphilus. Proteins placed by automatic annotation (unreviewed entries).

Sub-pathway: CDP-diacylglycerol from sn-glycerol 3-phosphate
Step 3 of 3: phosphatidate cytidylyltransferase (EC 2.7.7.41). Genes: DWB68_13880 (A0A399J9M6)
  a 1,2-diacyl-sn-glycero-3-phosphate + CTP + H(+) = a CDP-1,2-diacyl-sn-glycerol + diphosphate [RHEA:16229]

Pathway: CDP-diacylglycerol biosynthesis (phospholipid metabolism) in Galactobacter valiniphilus.
